CDP-diacylglycerol biosynthesis in Tannerella sp. oral taxon BU063 isolate Cell 6/7/9

Class: Phospholipid metabolism. Proteins placed by automatic annotation (unreviewed entries).

Sub-pathway: CDP-diacylglycerol from sn-glycerol 3-phosphate
Step 3 of 3: phosphatidate cytidylyltransferase (EC 2.7.7.41). Genes: T231_14215 (W2CNT2)
  a 1,2-diacyl-sn-glycero-3-phosphate + CTP + H(+) = a CDP-1,2-diacyl-sn-glycerol + diphosphate [RHEA:16229]
